MapMan bin: Protein biosynthesis > organelle machinery > mitochondrial ribosome > large ribosomal subunit proteome > component mtRPL27
Species: Brassica rapa
Database: MapMan bin assignment (PLAZA 5.0)
Identifier: 17.7.1.1.24
Parent bin: Protein biosynthesis > organelle machinery > mitochondrial ribosome > large ribosomal subunit proteome

Genes assigned to this bin (3):
- BraA02t05267Z
- BraA03t10026Z
- BraA10t44428Z
